5-methoxycarbonylmethyl-2-thiouridine-tRNA biosynthesis in Rhynchosporium secalis

Class: tRNA modification. Proteins placed by automatic annotation (unreviewed entries).

Member: molybdopterin-synthase adenylyltransferase (EC 2.7.7.80); molybdopterin synthase sulfurtransferase (EC 2.8.1.11). Genes: uba4 (RSE6_10746, A0A1E1ML99)
  [molybdopterin-synthase sulfur-carrier protein]-C-terminal Gly-Gly + ATP + H(+) = [molybdopterin-synthase sulfur-carrier protein]-C-terminal Gly-Gly-AMP + diphosphate [RHEA:43616]
  [molybdopterin-synthase sulfur-carrier protein]-C-terminal Gly-Gly-AMP + S-sulfanyl-L-cysteinyl-[cysteine desulfurase] + AH2 = [molybdopterin-synthase sulfur-carrier protein]-C-terminal-Gly-aminoethanethioate + L-cysteinyl-[cysteine desulfurase] + A + AMP + 2 H(+) [RHEA:48612]
Member: tRNA carboxymethyluridine synthase (EC 2.3.1.311). Genes: RSE6_12507 (A0A1E1MQM2)
  uridine(34) in tRNA + acetyl-CoA + S-adenosyl-L-methionine + H2O = 5-(carboxymethyl)uridine(34) in tRNA + 5'-deoxyadenosine + L-methionine + CoA + 2 H(+) [RHEA:61020]
Other members. Genes: RSE6_00108 (A0A1E1LUF3), NCS6 (RSE6_00480, A0A1E1LVG4), RSE6_05445 (A0A1E1M7T8), RSE6_06611 (A0A1E1MAR5), URM1 (RSE6_06612, A0A1E1MAV8), RSE6_07028 (A0A1E1MBU4), RSE6_07110 (A0A1E1MC61)
